# Phosphotransferase system (PTS) - Effusibacillus dendaii
KEGG pathway eff02060
Organism: Effusibacillus dendaii (Prokaryotes > Bacteria > Bacilli > Effusibacillus)
Projected from a reference pathway through KEGG orthologs, so not all of it need apply to this organism.
Class: Environmental Information Processing > Membrane transport

Genes
- ptsI (skT53_00380): phosphoenolpyruvate-protein phosphotransferase [K08483; EC 2.7.3.9]
